One subsystem of EMBL GEMs Sphingopyxis granuli TFA, a genome-scale metabolic model of Sphingopyxis granuli TFA: 7 reactions and 3 genes.
The model file names no subsystems; reactions are grouped by the subsystem or pathway that their identifiers have in BiGG, VMH, KEGG or MetaCyc, so a group may be only a fragment of its pathway.

1. Aldehyde dehydrogenase  propanal  NAD
   H2O + NAD+ + Propanal → 2 H+ + NADH + Propionate (n-C3:0)  (cytosol)
   Genes: WP_067181594.1

2. Beta glucosidase  cellobiose, EC 3.2.1.21, 3.2.1.74
   H2O + Cellobiose → 2 D-Glucose  (extracellular space)
   Genes: WP_067187205.1

3. Beta glucosidase  methyl alpha D glucoside, EC 3.2.1.21
   H2O + Alpha Methyl D glucoside → D-Glucose + Methanol  (extracellular space)
   Genes: WP_067187205.1

4. Beta glucosidase, EC 3.2.1.21
   H2O + Beta Methylglucoside → D-Glucose + Methanol  (extracellular space)
   Genes: WP_067187205.1

5. Glyoxalate carboligase, EC 4.1.1.47
   2 Glyoxylate + H+ → CO2 + 2 Hydroxy 3 oxopropanoate  (cytosol)

6. 2 hydroxy 3 oxopropionate reductase  NAD, EC 1.1.1, 1.1.1.60
   (R)-Glycerate + NAD+ ⇌ H+ + NADH + 2 Hydroxy 3 oxopropanoate  (cytosol)
   Genes: WP_082737101.1

7. Inositol catabolic reactions  lumped
   ATP + 2-Inosose → ADP + Dihydroxyacetone phosphate + 2 H+ + Malonate semialdehyde  (cytosol)

Subsystem: Carbohydrates and related molecules